Tryptophan metabolism - Cutibacterium modestum
KEGG pathway prl00380
Organism: Cutibacterium modestum (Prokaryotes > Bacteria > Actinomycetota > Cutibacterium)
Projected from a reference pathway through KEGG orthologs, so not all of it need apply to this organism.
Class: Metabolism > Amino acid metabolism

## Reactions
  L-Tryptophan => Indole. L-Tryptophan + H2O <=> Indole + Pyruvate + Ammonia (R00673, EC 4.1.99.1). Catalysed by tryptophanase: BCB70_01960.
  3-Hydroxyanthranilate => Cinnavalininate. 2 3-Hydroxyanthranilate + 4 Oxygen <=> Cinnavalininate + 2 Superoxide + 2 Hydrogen peroxide + 2 H+ (R02670, EC 1.11.1.6). Catalysed by catalase: BCB70_06160.
  (Indol-3-yl)acetamide => Indole-3-acetate. (Indol-3-yl)acetamide + H2O <=> Indole-3-acetate + Ammonia (R03096, EC 3.5.1.4). Catalysed by amidase: BCB70_08150.
  3-Hydroxykynurenamine => 4,8-Dihydroxyquinoline. 3-Hydroxykynurenamine + Oxygen <=> 4,8-Dihydroxyquinoline + Ammonia + Hydrogen peroxide (R04907, EC 1.4.3.4). Catalysed by monoamine oxidase: BCB70_05330.
  2-Oxoadipate => Glutaryl-CoA. 2-Oxoadipate + CoA + NAD+ <=> Glutaryl-CoA + CO2 + NADH + H+ (R01933, EC 1.2.1.-). Catalysed by dihydrolipoyl dehydrogenase: BCB70_02745.
  5-Hydroxykynurenamine => 4,6-Dihydroxyquinoline. 5-Hydroxykynurenamine + H2O + Oxygen <=> 4,6-Dihydroxyquinoline + Ammonia + Hydrogen peroxide + H2O (R04908, EC 1.4.3.4). Catalysed by monoamine oxidase: BCB70_05330.
  Serotonin => 5-Hydroxyindoleacetaldehyde. Serotonin + H2O + Oxygen <=> 5-Hydroxyindoleacetaldehyde + Ammonia + Hydrogen peroxide (R02908, EC 1.4.3.4). Catalysed by monoamine oxidase: BCB70_05330.
  Tryptamine => Indole-3-acetaldehyde. Tryptamine + H2O + Oxygen <=> Indole-3-acetaldehyde + Ammonia + Hydrogen peroxide (R02173, EC 1.4.3.4). Catalysed by monoamine oxidase: BCB70_05330.
